# Lipid metabolism > glycerolipid biosynthesis > phosphatidate > plastidial phosphatidate biosynthesis

Organism: Aquilegia oxysepala
Source: MapMan bin assignment (PLAZA 5.0)

Lipid metabolism > glycerolipid biosynthesis > phosphatidate > plastidial phosphatidate biosynthesis > dihydroxyacetone phosphate reductase (SFD1) (1):
Aqoxy1G01258

Lipid metabolism > glycerolipid biosynthesis > phosphatidate > plastidial phosphatidate biosynthesis > glycerol-3-phosphate acyltransferase (ATS1) (1):
Aqoxy3G02176

Lipid metabolism > glycerolipid biosynthesis > phosphatidate > plastidial phosphatidate biosynthesis > lysophosphatidate acyltransferase (ATS2) (1):
Aqoxy2G03376

Identifier: 5.2.1.1
Parent bin: Lipid metabolism > glycerolipid biosynthesis > phosphatidate
Child terms with annotated genes: Lipid metabolism > glycerolipid biosynthesis > phosphatidate > plastidial phosphatidate biosynthesis > dihydroxyacetone phosphate reductase (SFD1) (1); Lipid metabolism > glycerolipid biosynthesis > phosphatidate > plastidial phosphatidate biosynthesis > glycerol-3-phosphate acyltransferase (ATS1) (1); Lipid metabolism > glycerolipid biosynthesis > phosphatidate > plastidial phosphatidate biosynthesis > lysophosphatidate acyltransferase (ATS2) (1)
